# Pentose phosphate pathway - Haliotis asinina (tropical abalone)
KEGG pathway hasi00030
Organism: Haliotis asinina (tropical abalone) (Eukaryotes > Animals > other Protostomes > Mollusks)
Projected from a reference pathway through KEGG orthologs, so not all of it need apply to this organism.
Only part of this genome's gene assignments is listed here.
Class: Metabolism > Carbohydrate metabolism

## Pentose phosphate pathway (Pentose phosphate cycle) (module M00004, complete in this genome)
1) beta-D-Glucose 6-phosphate => D-Glucono-1,5-lactone 6-phosphate. beta-D-Glucose 6-phosphate + NADP+ <=> D-Glucono-1,5-lactone 6-phosphate + NADPH + H+ (R02736, EC 1.1.1.363, 1.1.1.49). Catalysed by glucose-6-phosphate 1-dehydrogenase: 137297030; hexose-6-phosphate dehydrogenase: 137261310. Alternatively: beta-D-Glucose 6-phosphate + NAD+ <=> D-Glucono-1,5-lactone 6-phosphate + NADH + H+ (R10907, EC 1.1.1.363). Catalysed by glucose-6-phosphate 1-dehydrogenase: 137297030.
2) D-Glucono-1,5-lactone 6-phosphate => 6-Phospho-D-gluconate. D-Glucono-1,5-lactone 6-phosphate + H2O <=> 6-Phospho-D-gluconate (R02035, EC 3.1.1.31). Catalysed by 6-phosphogluconolactonase: 137273144; hexose-6-phosphate dehydrogenase: 137261310.
3) 6-Phospho-D-gluconate => D-Ribulose 5-phosphate. 6-Phospho-D-gluconate + NADP+ <=> D-Ribulose 5-phosphate + CO2 + NADPH + H+ (R01528, EC 1.1.1.44). Catalysed by 6-phosphogluconate dehydrogenase: 137267898. Alternatively: 6-Phospho-D-gluconate + NAD+ <=> D-Ribulose 5-phosphate + CO2 + NADH + H+ (R10221, EC 1.1.1.343). Catalysed by 6-phosphogluconate dehydrogenase: 137267898.
4) D-Ribulose 5-phosphate <=> D-Xylulose 5-phosphate (R01529, EC 5.1.3.1). Catalysed by ribulose-phosphate 3-epimerase: 137298358.
5) From the product of step 3: D-Ribulose 5-phosphate <=> D-Ribose 5-phosphate. D-Ribose 5-phosphate <=> D-Ribulose 5-phosphate (R01056, EC 5.3.1.6). Catalysed by ribose 5-phosphate isomerase A: 137265517.
6) D-Ribose 5-phosphate + D-Xylulose 5-phosphate <=> Sedoheptulose 7-phosphate + D-Glyceraldehyde 3-phosphate. Sedoheptulose 7-phosphate + D-Glyceraldehyde 3-phosphate <=> D-Ribose 5-phosphate + D-Xylulose 5-phosphate (R01641, EC 2.2.1.1). Catalysed by transketolase: 137295736.
7) Sedoheptulose 7-phosphate + D-Glyceraldehyde 3-phosphate <=> D-Erythrose 4-phosphate + D-Fructose 6-phosphate (R08575, EC 2.2.1.2). Catalysed by transaldolase: 137287416.
8) D-Erythrose 4-phosphate + D-Xylulose 5-phosphate <=> D-Fructose 6-phosphate + D-Glyceraldehyde 3-phosphate. D-Fructose 6-phosphate + D-Glyceraldehyde 3-phosphate <=> D-Erythrose 4-phosphate + D-Xylulose 5-phosphate (R01067, EC 2.2.1.1). Catalysed by transketolase: 137295736.
9) D-Fructose 6-phosphate <=> alpha-D-Glucose 6-phosphate. alpha-D-Glucose 6-phosphate <=> D-Fructose 6-phosphate (R13199, EC 5.3.1.9). Catalysed by glucose-6-phosphate isomerase: 137258972.
10) alpha-D-Glucose 6-phosphate <=> beta-D-Glucose 6-phosphate (R02739, EC 5.3.1.9). Catalysed by glucose-6-phosphate isomerase: 137258972.

## Further reactions
- D-Fructose 6-phosphate => D-Fructose 1,6-bisphosphate. ATP + D-Fructose 6-phosphate <=> ADP + D-Fructose 1,6-bisphosphate (R00756, EC 2.7.1.11). Catalysed by 6-phosphofructokinase 1: 137277525.
- D-Fructose 1,6-bisphosphate <=> D-Glyceraldehyde 3-phosphate. D-Fructose 1,6-bisphosphate <=> Glycerone phosphate + D-Glyceraldehyde 3-phosphate (R01068, EC 4.1.2.13). Catalysed by fructose-bisphosphate aldolase, class I: 137298961.
- D-Ribose 5-phosphate <=> 5-Phospho-alpha-D-ribose 1-diphosphate. ATP + D-Ribose 5-phosphate <=> AMP + 5-Phospho-alpha-D-ribose 1-diphosphate (R01049, EC 2.7.6.1). Catalysed by ribose-phosphate pyrophosphokinase: 137274626.
- D-Fructose 1,6-bisphosphate => D-Fructose 6-phosphate. D-Fructose 1,6-bisphosphate + H2O <=> D-Fructose 6-phosphate + Orthophosphate (R00762, EC 3.1.3.11). Catalysed by fructose-1,6-bisphosphatase I: 137277778.
- alpha-D-Glucose 6-phosphate <=> beta-D-Fructose 6-phosphate (R02740, EC 5.3.1.9). Catalysed by glucose-6-phosphate isomerase: 137258972.
- D-Gluconic acid => 6-Phospho-D-gluconate. ATP + D-Gluconic acid <=> ADP + 6-Phospho-D-gluconate (R01737, EC 2.7.1.12). Catalysed by gluconokinase: 137278265.
- D-Glycerate => 2-Phospho-D-glycerate. D-Glycerate + ATP <=> 2-Phospho-D-glycerate + ADP (R08572, EC 2.7.1.165). Catalysed by glycerate 2-kinase: 137295673.
- D-Ribose <=> D-Ribose 5-phosphate. ATP + D-Ribose <=> ADP + D-Ribose 5-phosphate (R01051, EC 2.7.1.15). Catalysed by ribokinase: 137293818.
- alpha-D-Ribose 1-phosphate <=> D-Ribose 5-phosphate (R01057, EC 5.4.2.2, 5.4.2.7). Catalysed by phosphoglucomutase: 137292195; phosphoglucomutase / phosphopentomutase: 137274487.
- Sedoheptulose => Sedoheptulose 7-phosphate. ATP + Sedoheptulose <=> ADP + Sedoheptulose 7-phosphate (R01844, EC 2.7.1.14). Catalysed by sedoheptulokinase: 137255031.
- 2-Deoxy-D-ribose 1-phosphate <=> 2-Deoxy-D-ribose 5-phosphate (R02749, EC 5.4.2.7). Catalysed by phosphoglucomutase / phosphopentomutase: 137274487.
- 2-Deoxy-D-ribose 5-phosphate <=> D-Glyceraldehyde 3-phosphate. 2-Deoxy-D-ribose 5-phosphate <=> D-Glyceraldehyde 3-phosphate + Acetaldehyde (R01066, EC 4.1.2.4). Catalysed by deoxyribose-phosphate aldolase: 137287185.
- Deoxyribose <=> 2-Deoxy-D-ribose 5-phosphate. 2-Deoxy-D-ribose 5-phosphate + ADP <=> Deoxyribose + ATP (R02750, EC 2.7.1.15). Catalysed by ribokinase: 137293818.

## Modules complete in this genome
- Pentose phosphate pathway (Pentose phosphate cycle) (M00004)
- PRPP biosynthesis, ribose-5P => PRPP (M00005)
- Pentose phosphate pathway, oxidative phase, glucose-6P => ribulose-5P (M00006)
- Pentose phosphate pathway, non-oxidative phase, fructose-6P => ribose-5P (M00007)
